# Methane metabolism - Streptomyces coralus
KEGG pathway scoa00680
Organism: Streptomyces coralus (Prokaryotes > Bacteria > Actinomycetota > Streptomyces)
The steps and any description are KEGG's general ones. This genome's genes are matched to them by orthology.
Class: Metabolism > Energy metabolism

Methane is metabolized principally by methanotrophs and methanogens in the global carbon cycle. Methanotrophs consume methane as the only source of carbon, while methanogens produce methane as a metabolic byproduct. Methylotrophs, which are microorganisms that can obtain energy for growth by oxidizing one-carbon compounds, such as methanol and methane, are situated between methanotrophs and methanogens. Methanogens can obtain energy for growth by converting a limited number of substrates to methane under anaerobic conditions. Three types of methanogenic pathways are known: CO2 to methane, methanol to methane, and acetate to methane. Methanogens use 2-mercaptoethanesulfonate (CoM; coenzyme M) as the terminal methyl carrier in methanogenesis and have four enzymes for CoM biosynthesis. Coenzyme B-Coenzyme M heterodisulfide reductase (Hdr), requiring for the final reaction steps of methanogenic pathway, is divided into two types: cytoplasmic HdrABC in most methanogens and membrane-bound HdrED in Methanosarcina species. In methanotrophs and methyltrophs methane is oxidized to form formaldehyde, which is at the diverging point for further oxidation to CO2 for energy source and assimilation for biosynthesis. There are three pathways that convert formaldehyde to C2 or C3 compounds: serine pathway, ribulose monophosphate pathway, and xylulose monophosphate pathway. The first two pathways are found in prokaryotes and the third is found in yeast. As a special case of methylotrophs, various amines can be used as carbon sources in trimethylamine metabolism.

## Serine biosynthesis, glycerate-3P => serine (module M00020, complete in this genome)
1. 3-Phospho-D-glycerate => 3-Phosphonooxypyruvate. 3-Phospho-D-glycerate + NAD+ <=> 3-Phosphonooxypyruvate + NADH + H+ (R01513, EC 1.1.1.95). Catalysed by D-3-phosphoglycerate dehydrogenase / 2-oxoglutarate reductase: QU709_01575, serA (QU709_11795), QU709_28120.
2. 3-Phosphonooxypyruvate => O-Phospho-L-serine. O-Phospho-L-serine + 2-Oxoglutarate <=> 3-Phosphonooxypyruvate + L-Glutamate (R04173, EC 2.6.1.52). Catalysed by phosphoserine aminotransferase: serC (QU709_23680).
3. O-Phospho-L-serine => L-Serine. O-Phospho-L-serine + H2O <=> L-Serine + Orthophosphate (R00582, EC 3.1.3.3). Catalysed by phosphoserine phosphatase: QU709_21200, serB (QU709_34210), QU709_40440.

## F420 biosynthesis, archaea (module M00378, partly present)
1. 5-Amino-6-(1-D-ribitylamino)uracil => 5-Amino-5-(4-hydroxybenzyl)-6-(D-ribitylimino)-5,6-dihydrouracil. 5-Amino-6-(1-D-ribitylamino)uracil + L-Tyrosine + S-Adenosyl-L-methionine <=> 5-Amino-5-(4-hydroxybenzyl)-6-(D-ribitylimino)-5,6-dihydrouracil + Iminoglycine + L-Methionine + 5'-Deoxyadenosine (R12161, EC 2.5.1.147). Catalysed by FO synthase: QU709_24225.
2. 5-Amino-5-(4-hydroxybenzyl)-6-(D-ribitylimino)-5,6-dihydrouracil => 7,8-Didemethyl-8-hydroxy-5-deazariboflavin. 5-Amino-5-(4-hydroxybenzyl)-6-(D-ribitylimino)-5,6-dihydrouracil + S-Adenosyl-L-methionine <=> 7,8-Didemethyl-8-hydroxy-5-deazariboflavin + Ammonia + L-Methionine + 5'-Deoxyadenosine (R12162, EC 4.3.1.32). Catalysed by FO synthase: QU709_24225.
3. New starting compound: (2S)-2-Phospholactate => (2S)-Lactyl-2-diphospho-5'-guanosine. (2S)-2-Phospholactate + GTP <=> (2S)-Lactyl-2-diphospho-5'-guanosine + Diphosphate (R09397, EC 2.7.7.68). Catalysed by 2-phospho-L-lactate/phosphoenolpyruvate guanylyltransferase: cofC (QU709_11485).
4. (2S)-Lactyl-2-diphospho-5'-guanosine + 7,8-Didemethyl-8-hydroxy-5-deazariboflavin => Coenzyme F420-0. 7,8-Didemethyl-8-hydroxy-5-deazariboflavin + (2S)-Lactyl-2-diphospho-5'-guanosine <=> Coenzyme F420-0 + GMP (R09398, EC 2.7.8.28). Catalysed by LPPG:FO 2-phospho-L-lactate transferase: cofD (QU709_25815).
5. Coenzyme F420-0 => Coenzyme F420-1. Coenzyme F420-0 + GTP + L-Glutamate <=> Coenzyme F420-1 + GDP + Orthophosphate (R09399, EC 6.3.2.31). Catalysed by dehydro coenzyme F420 reductase / coenzyme F420-0:L-glutamate ligase / coenzyme F420-1:gamma-L-glutamate ligase: QU709_25810.
6. Coenzyme F420-1 => Coenzyme F420. Coenzyme F420-1 + GTP + L-Glutamate <=> Coenzyme F420 + GDP + Orthophosphate (R09400, EC 6.3.2.34). Catalysed by dehydro coenzyme F420 reductase / coenzyme F420-0:L-glutamate ligase / coenzyme F420-1:gamma-L-glutamate ligase: QU709_25810.

## Formaldehyde assimilation, ribulose monophosphate pathway (module M00345, partly present)
1. D-Ribulose 5-phosphate + Formaldehyde => D-arabino-Hex-3-ulose 6-phosphate. Reaction R05338. No gene is listed for this step.
2. D-arabino-Hex-3-ulose 6-phosphate => D-Fructose 6-phosphate. Reaction R05339. No gene is listed for this step.
3. D-Fructose 6-phosphate => D-Fructose 1,6-bisphosphate. ATP + D-Fructose 6-phosphate <=> ADP + D-Fructose 1,6-bisphosphate (R00756, EC 2.7.1.11). Catalysed by ATP-dependent phosphofructokinase / diphosphate-dependent phosphofructokinase: QU709_12450, QU709_32185, QU709_37835.
4. D-Fructose 1,6-bisphosphate <=> D-Glyceraldehyde 3-phosphate. D-Fructose 1,6-bisphosphate <=> Glycerone phosphate + D-Glyceraldehyde 3-phosphate (R01068, EC 4.1.2.13). Catalysed by fructose-bisphosphate aldolase, class II: fbaA (QU709_19130), QU709_41165.

## Further reactions
- Glycine => L-Serine. 5,10-Methylenetetrahydrofolate + Glycine + H2O <=> Tetrahydrofolate + L-Serine (R00945, EC 2.1.2.1). Catalysed by glycine hydroxymethyltransferase: glyA (QU709_12030), glyA (QU709_12775), QU709_15670.
- 2-Phospho-D-glycerate <=> Phosphoenolpyruvate. 2-Phospho-D-glycerate <=> Phosphoenolpyruvate + H2O (R00658, EC 4.2.1.11). Catalysed by enolase 1/2/3: eno (QU709_01600), eno (QU709_25385), eno (QU709_45170).
- Phosphoenolpyruvate => Oxaloacetate. Orthophosphate + Oxaloacetate <=> H2O + Phosphoenolpyruvate + CO2 (R00345, EC 4.1.1.31). Catalysed by phosphoenolpyruvate carboxylase: ppc (QU709_25215).
- Oxaloacetate => (S)-Malate. (S)-Malate + NAD+ <=> Oxaloacetate + NADH + H+ (R00342, EC 1.1.1.37). Catalysed by malate dehydrogenase: QU709_15770.
- 5,10-Methylenetetrahydromethanopterin => 5-Methyl-5,6,7,8-tetrahydromethanopterin. 5,10-Methylenetetrahydromethanopterin + Reduced coenzyme F420 <=> 5-Methyl-5,6,7,8-tetrahydromethanopterin + Coenzyme F420 (R04464, EC 1.5.98.2). Catalysed by 5,10-methylenetetrahydromethanopterin reductase: QU709_44345.
- Acetate <=> Acetyl phosphate. ATP + Acetate <=> ADP + Acetyl phosphate (R00315, EC 2.7.2.1). Catalysed by acetate kinase: QU709_12460.
- Acetyl phosphate <=> Acetyl-CoA. Acetyl-CoA + Orthophosphate <=> CoA + Acetyl phosphate (R00230, EC 2.3.1.8). Catalysed by phosphate acetyltransferase: pta (QU709_12455).
- Acetate <=> Acetyl-CoA. ATP + Acetate + CoA <=> AMP + Diphosphate + Acetyl-CoA (R00235, EC 6.2.1.1). Catalysed by acetyl-CoA synthetase: QU709_03135, QU709_03760, QU709_07720, acs (QU709_18640).
- (2R)-O-Phospho-3-sulfolactate => (2R)-3-Sulfolactate. (2R)-O-Phospho-3-sulfolactate + H2O <=> (2R)-3-Sulfolactate + Orthophosphate (R05789, EC 3.1.3.71). Catalysed by 2-phosphosulfolactate phosphatase: QU709_08270, QU709_16355.
- (2R)-3-Sulfolactate => 3-Sulfopyruvate. (2R)-3-Sulfolactate + NAD+ <=> 3-Sulfopyruvate + NADH + H+ (R07136, EC 1.1.1.37). Catalysed by malate dehydrogenase: QU709_15770.
- D-Fructose 1,6-bisphosphate => D-Fructose 6-phosphate. D-Fructose 1,6-bisphosphate + H2O <=> D-Fructose 6-phosphate + Orthophosphate (R00762, EC 3.1.3.11). Catalysed by fructose-1,6-bisphosphatase II: glpX (QU709_14350).
- L-Serine => 5,10-Methylenetetrahydromethanopterin. L-Serine + 5,6,7,8-Tetrahydromethanopterin <=> 5,10-Methylenetetrahydromethanopterin + Glycine + H2O (R09099, EC 2.1.2.1). Catalysed by glycine hydroxymethyltransferase: glyA, QU709_15670.
- 2-Phospho-D-glycerate <=> 3-Phospho-D-glycerate (R01518, EC 5.4.2.11). Catalysed by 2,3-bisphosphoglycerate-dependent phosphoglycerate mutase: QU709_23065.
- Phosphoenolpyruvate => Enolpyruvoyl-2-diphospho-5'-guanosine. Phosphoenolpyruvate + GTP <=> Enolpyruvoyl-2-diphospho-5'-guanosine + Diphosphate (R12646, EC 2.7.7.105). Catalysed by 2-phospho-L-lactate/phosphoenolpyruvate guanylyltransferase: cofC.
- Enolpyruvoyl-2-diphospho-5'-guanosine + 7,8-Didemethyl-8-hydroxy-5-deazariboflavin => Dehydro coenzyme F420-0. Enolpyruvoyl-2-diphospho-5'-guanosine + 7,8-Didemethyl-8-hydroxy-5-deazariboflavin <=> GMP + Dehydro coenzyme F420-0 (R12648, EC 2.7.8.28). Catalysed by LPPG:FO 2-phospho-L-lactate transferase: cofD.
- Dehydro coenzyme F420-0 => Coenzyme F420-0. Coenzyme F420-0 + FMN <=> Dehydro coenzyme F420-0 + Reduced FMN (R12720, EC 1.3.8.17). Catalysed by dehydro coenzyme F420 reductase / coenzyme F420-0:L-glutamate ligase / coenzyme F420-1:gamma-L-glutamate ligase: QU709_25810.
- Formate => CO2. Formate + NAD+ <=> H+ + CO2 + NADH (R00519, EC 1.17.1.9). Catalysed by formate dehydrogenase subunit gamma: QU709_35045, QU709_40620.
- Formaldehyde => Formate. Formaldehyde + NAD+ + H2O <=> Formate + NADH + H+ (R00604, EC 1.2.1.46). Catalysed by glutathione-independent formaldehyde dehydrogenase: fdhA (QU709_33140).
- S-(Hydroxymethyl)glutathione => S-Formylglutathione. S-(Hydroxymethyl)glutathione + NAD+ <=> S-Formylglutathione + NADH + H+ (R06983, EC 1.1.1.284). Catalysed by S-(hydroxymethyl)glutathione dehydrogenase / alcohol dehydrogenase: QU709_31060, QU709_34890.

## Modules complete in this genome
- Serine biosynthesis, glycerate-3P => serine (M00020)
